A KEGG organism pathway
Organism: Limnospira platensis (Prokaryotes > Bacteria > Cyanobacteriota > Limnospira)
Derived from the reference map by orthology, which does not show that the pathway is active here.

Genes
  recJ (NIES39_C02230): single-stranded-DNA-specific exonuclease [K07462; EC 3.1.-.-]
  recJ (NIES39_J01420): single-stranded-DNA-specific exonuclease [K07462; EC 3.1.-.-]
  ssb (NIES39_K03160): single-stranded DNA-binding protein [K03111]
  recF (NIES39_Q00990): DNA replication and repair protein RecF [K03629]
  recO (NIES39_A03520): DNA repair protein RecO [K03584]
  recR (NIES39_C04450): recombination protein RecR [K06187]
  recA (NIES39_D04210): recombination protein RecA [K03553]
  ruvA (NIES39_O06610): Holliday junction DNA helicase RuvA [K03550]
  ruvB (NIES39_C05410): Holliday junction DNA helicase RuvB [K03551; EC 5.6.2.4]
  ruvC (NIES39_A01180): crossover junction endodeoxyribonuclease RuvC [K01159; EC 3.1.21.10]
  recG (NIES39_O05350): ATP-dependent DNA helicase RecG [K03655; EC 5.6.2.4]
  dnaE (NIES39_D01160): DNA polymerase III alpha subunit [K02337; EC 2.7.7.7]
  dnaN (NIES39_A07190): DNA polymerase III beta subunit [K02338; EC 2.7.7.7]
  dnaX (NIES39_D01990): DNA polymerase III gamma/tau subunit [K02343; EC 2.7.7.7]
  holA (NIES39_D00170): DNA polymerase III delta subunit [K02340; EC 2.7.7.7]
  holB (NIES39_O04690): DNA polymerase III delta prime subunit [K02341; EC 2.7.7.7]
  priA (NIES39_A01990): primosomal protein N' [K04066; EC 5.6.2.4]

Name of this pathway: Homologous recombination - Limnospira platensis
KEGG pathway arp03440
Class: Genetic Information Processing > Replication and repair

Homologous recombination (HR) is essential for the accurate repair of DNA double-strand breaks (DSBs), potentially lethal lesions. HR takes place in the late S-G2 phase of the cell cycle and involves the generation of a single-stranded region of DNA, followed by strand invasion, formation of a Holliday junction, DNA synthesis using the intact strand as a template, branch migration and resolution. It is investigated that RecA/Rad51 family proteins play a central role. The breast cancer susceptibility protein Brca2 and the RecQ helicase BLM (Bloom syndrome mutated) are tumor suppressors that maintain genome integrity, at least in part, through HR.
